# Nicotinate and nicotinamide metabolism - Elusimicrobium posterum
KEGG pathway epm00760
Organism: Elusimicrobium posterum (Prokaryotes > Bacteria > Elusimicrobiota > Elusimicrobium)
Genes are placed on KEGG's reference pathway by orthology. The organism may not use every step.
Only part of this genome's gene assignments is listed here.
Class: Metabolism > Metabolism of cofactors and vitamins

## Reactions
* Nicotinate D-ribonucleotide => Nicotinate D-ribonucleoside. Nicotinate D-ribonucleotide + H2O <=> Nicotinate D-ribonucleoside + Orthophosphate (R03346, EC 3.1.3.5). Catalysed by 5'-nucleotidase / UDP-sugar diphosphatase: Dip510_000751.
* Nicotinamide D-ribonucleotide => Nicotinamide-beta-riboside. Nicotinamide D-ribonucleotide + H2O <=> Nicotinamide-beta-riboside + Orthophosphate (R02323, EC 3.1.3.5). Catalysed by 5'-nucleotidase / UDP-sugar diphosphatase: Dip510_000751.
